Fatty acid biosynthesis - Bacillaceae bacterium IKA-2
KEGG pathway bbam00061
Organism: Bacillaceae bacterium IKA-2 (Prokaryotes > Bacteria > Bacilli > unclassified Bacillaceae)
The steps and any description are KEGG's general ones. This genome's genes are matched to them by orthology.
Only part of this genome's gene assignments is listed here.
Class: Metabolism > Lipid metabolism

## Fatty acid biosynthesis, elongation (module M00083, complete in this genome)
1) Acetyl-[acyl-carrier protein] + Malonyl-[acyl-carrier protein] => Acetoacetyl-[acp]. Acetyl-[acyl-carrier protein] + Malonyl-[acyl-carrier protein] <=> Acetoacetyl-[acp] + CO2 + Acyl-carrier protein (R04355, EC 2.3.1.179). Catalysed by 3-oxoacyl-[acyl-carrier-protein] synthase II: fabF (RJD24_15030).
2) Acetoacetyl-[acp] <=> (3R)-3-Hydroxybutanoyl-[acyl-carrier protein]. (3R)-3-Hydroxybutanoyl-[acyl-carrier protein] + NADP+ <=> Acetoacetyl-[acp] + NADPH + H+ (R04533, EC 1.1.1.100). Catalysed by 3-oxoacyl-[acyl-carrier protein] reductase: RJD24_09695, RJD24_13060, fabG (RJD24_19105).
3) (3R)-3-Hydroxybutanoyl-[acyl-carrier protein] <=> But-2-enoyl-[acyl-carrier protein]. (3R)-3-Hydroxybutanoyl-[acyl-carrier protein] <=> But-2-enoyl-[acyl-carrier protein] + H2O (R04428, EC 4.2.1.59). Catalysed by 3-hydroxyacyl-[acyl-carrier-protein] dehydratase: fabZ (RJD24_02295).
4) But-2-enoyl-[acyl-carrier protein] <=> Butyryl-[acp]. Butyryl-[acp] + NAD+ <=> But-2-enoyl-[acyl-carrier protein] + NADH + H+ (R04429, EC 1.3.1.9). Catalysed by enoyl-[acyl-carrier protein] reductase I: fabI (RJD24_14860). Alternatively: Butyryl-[acp] + NADP+ <=> But-2-enoyl-[acyl-carrier protein] + NADPH + H+ (R04430, EC 1.3.1.10, 1.3.1.104). Catalysed by enoyl-[acyl-carrier protein] reductase I: fabI; enoyl-[acyl-carrier protein] reductase III: fabL (RJD24_20345).
5) Butyryl-[acp] + Malonyl-[acyl-carrier protein] => 3-Oxohexanoyl-[acp]. Butyryl-[acp] + Malonyl-[acyl-carrier protein] <=> 3-Oxohexanoyl-[acp] + CO2 + Acyl-carrier protein (R04952, EC 2.3.1.179). Catalysed by 3-oxoacyl-[acyl-carrier-protein] synthase II: fabF.
6) 3-Oxohexanoyl-[acp] <=> (3R)-3-Hydroxyhexanoyl-[acyl-carrier protein]. (3R)-3-Hydroxyhexanoyl-[acyl-carrier protein] + NADP+ <=> 3-Oxohexanoyl-[acp] + NADPH + H+ (R04953, EC 1.1.1.100). Catalysed by 3-oxoacyl-[acyl-carrier protein] reductase: RJD24_09695, RJD24_13060, fabG.
7) (3R)-3-Hydroxyhexanoyl-[acyl-carrier protein] <=> trans-Hex-2-enoyl-[acp]. (3R)-3-Hydroxyhexanoyl-[acyl-carrier protein] <=> trans-Hex-2-enoyl-[acp] + H2O (R04954, EC 4.2.1.59). Catalysed by 3-hydroxyacyl-[acyl-carrier-protein] dehydratase: fabZ.
8) trans-Hex-2-enoyl-[acp] <=> Hexanoyl-[acp]. Hexanoyl-[acp] + NAD+ <=> trans-Hex-2-enoyl-[acp] + NADH + H+ (R04955, EC 1.3.1.9). Catalysed by enoyl-[acyl-carrier protein] reductase I: fabI. Alternatively: Hexanoyl-[acp] + NADP+ <=> trans-Hex-2-enoyl-[acp] + NADPH + H+ (R04956, EC 1.3.1.10, 1.3.1.104). Catalysed by enoyl-[acyl-carrier protein] reductase I: fabI; enoyl-[acyl-carrier protein] reductase III: fabL.
9) Hexanoyl-[acp] + Malonyl-[acyl-carrier protein] => 3-Oxooctanoyl-[acp]. Hexanoyl-[acp] + Malonyl-[acyl-carrier protein] <=> 3-Oxooctanoyl-[acp] + CO2 + Acyl-carrier protein (R04957, EC 2.3.1.179). Catalysed by 3-oxoacyl-[acyl-carrier-protein] synthase II: fabF.
10) 3-Oxooctanoyl-[acp] <=> (3R)-3-Hydroxyoctanoyl-[acyl-carrier protein]. (3R)-3-Hydroxyoctanoyl-[acyl-carrier protein] + NADP+ <=> 3-Oxooctanoyl-[acp] + NADPH + H+ (R04536, EC 1.1.1.100). Catalysed by 3-oxoacyl-[acyl-carrier protein] reductase: RJD24_09695, RJD24_13060, fabG.
11) (3R)-3-Hydroxyoctanoyl-[acyl-carrier protein] <=> trans-Oct-2-enoyl-[acp]. (3R)-3-Hydroxyoctanoyl-[acyl-carrier protein] <=> trans-Oct-2-enoyl-[acp] + H2O (R04537, EC 4.2.1.59). Catalysed by 3-hydroxyacyl-[acyl-carrier-protein] dehydratase: fabZ.
12) trans-Oct-2-enoyl-[acp] <=> Octanoyl-[acp]. Octanoyl-[acp] + NAD+ <=> trans-Oct-2-enoyl-[acp] + NADH + H+ (R04958, EC 1.3.1.9). Catalysed by enoyl-[acyl-carrier protein] reductase I: fabI. Alternatively: Octanoyl-[acp] + NADP+ <=> trans-Oct-2-enoyl-[acp] + NADPH + H+ (R04959, EC 1.3.1.10, 1.3.1.104). Catalysed by enoyl-[acyl-carrier protein] reductase I: fabI; enoyl-[acyl-carrier protein] reductase III: fabL.
13) Octanoyl-[acp] + Malonyl-[acyl-carrier protein] => 3-Oxodecanoyl-[acp]. Octanoyl-[acp] + Malonyl-[acyl-carrier protein] <=> 3-Oxodecanoyl-[acp] + CO2 + Acyl-carrier protein (R04960, EC 2.3.1.179). Catalysed by 3-oxoacyl-[acyl-carrier-protein] synthase II: fabF.
14) 3-Oxodecanoyl-[acp] <=> (3R)-3-Hydroxydecanoyl-[acyl-carrier protein]. (3R)-3-Hydroxydecanoyl-[acyl-carrier protein] + NADP+ <=> 3-Oxodecanoyl-[acp] + NADPH (R04534, EC 1.1.1.100). Catalysed by 3-oxoacyl-[acyl-carrier protein] reductase: RJD24_09695, RJD24_13060, fabG.
15) (3R)-3-Hydroxydecanoyl-[acyl-carrier protein] <=> trans-Dec-2-enoyl-[acp]. (3R)-3-Hydroxydecanoyl-[acyl-carrier protein] <=> trans-Dec-2-enoyl-[acp] + H2O (R04535, EC 4.2.1.59). Catalysed by 3-hydroxyacyl-[acyl-carrier-protein] dehydratase: fabZ.
16) trans-Dec-2-enoyl-[acp] <=> Decanoyl-[acp]. Decanoyl-[acp] + NAD+ <=> trans-Dec-2-enoyl-[acp] + NADH + H+ (R04961, EC 1.3.1.9). Catalysed by enoyl-[acyl-carrier protein] reductase I: fabI. Alternatively: Decanoyl-[acp] + NADP+ <=> trans-Dec-2-enoyl-[acp] + NADPH + H+ (R04962, EC 1.3.1.10, 1.3.1.104). Catalysed by enoyl-[acyl-carrier protein] reductase I: fabI; enoyl-[acyl-carrier protein] reductase III: fabL.
17) Decanoyl-[acp] + Malonyl-[acyl-carrier protein] => 3-Oxododecanoyl-[acp]. Decanoyl-[acp] + Malonyl-[acyl-carrier protein] <=> 3-Oxododecanoyl-[acp] + CO2 + Acyl-carrier protein (R04963, EC 2.3.1.179). Catalysed by 3-oxoacyl-[acyl-carrier-protein] synthase II: fabF.
18) 3-Oxododecanoyl-[acp] <=> (3R)-3-Hydroxydodecanoyl-[acyl-carrier protein]. (3R)-3-Hydroxydodecanoyl-[acyl-carrier protein] + NADP+ <=> 3-Oxododecanoyl-[acp] + NADPH + H+ (R04964, EC 1.1.1.100). Catalysed by 3-oxoacyl-[acyl-carrier protein] reductase: RJD24_09695, RJD24_13060, fabG.
19) (3R)-3-Hydroxydodecanoyl-[acyl-carrier protein] <=> trans-Dodec-2-enoyl-[acp]. (3R)-3-Hydroxydodecanoyl-[acyl-carrier protein] <=> trans-Dodec-2-enoyl-[acp] + H2O (R04965, EC 4.2.1.59). Catalysed by 3-hydroxyacyl-[acyl-carrier-protein] dehydratase: fabZ.
20) trans-Dodec-2-enoyl-[acp] <=> Dodecanoyl-[acyl-carrier protein]. Dodecanoyl-[acyl-carrier protein] + NAD+ <=> trans-Dodec-2-enoyl-[acp] + NADH + H+ (R04724, EC 1.3.1.9). Catalysed by enoyl-[acyl-carrier protein] reductase I: fabI. Alternatively: Dodecanoyl-[acyl-carrier protein] + NADP+ <=> trans-Dodec-2-enoyl-[acp] + NADPH + H+ (R04725, EC 1.3.1.10, 1.3.1.104). Catalysed by enoyl-[acyl-carrier protein] reductase I: fabI; enoyl-[acyl-carrier protein] reductase III: fabL.
21) Dodecanoyl-[acyl-carrier protein] + Malonyl-[acyl-carrier protein] => 3-Oxotetradecanoyl-[acp]. Dodecanoyl-[acyl-carrier protein] + Malonyl-[acyl-carrier protein] <=> 3-Oxotetradecanoyl-[acp] + CO2 + Acyl-carrier protein (R04726, EC 2.3.1.179). Catalysed by 3-oxoacyl-[acyl-carrier-protein] synthase II: fabF.
22) 3-Oxotetradecanoyl-[acp] <=> (3R)-3-Hydroxytetradecanoyl-[acyl-carrier protein]. (3R)-3-Hydroxytetradecanoyl-[acyl-carrier protein] + NADP+ <=> 3-Oxotetradecanoyl-[acp] + NADPH + H+ (R04566, EC 1.1.1.100). Catalysed by 3-oxoacyl-[acyl-carrier protein] reductase: RJD24_09695, RJD24_13060, fabG.
23) (3R)-3-Hydroxytetradecanoyl-[acyl-carrier protein] <=> trans-Tetradec-2-enoyl-[acp]. (3R)-3-Hydroxytetradecanoyl-[acyl-carrier protein] <=> trans-Tetradec-2-enoyl-[acp] + H2O (R04568, EC 4.2.1.59). Catalysed by 3-hydroxyacyl-[acyl-carrier-protein] dehydratase: fabZ.
24) trans-Tetradec-2-enoyl-[acp] <=> Tetradecanoyl-[acp]. Tetradecanoyl-[acp] + NAD+ <=> trans-Tetradec-2-enoyl-[acp] + NADH + H+ (R04966, EC 1.3.1.9). Catalysed by enoyl-[acyl-carrier protein] reductase I: fabI. Alternatively: Tetradecanoyl-[acp] + NADP+ <=> trans-Tetradec-2-enoyl-[acp] + NADPH + H+ (R04967, EC 1.3.1.10, 1.3.1.104). Catalysed by enoyl-[acyl-carrier protein] reductase I: fabI; enoyl-[acyl-carrier protein] reductase III: fabL.
25) Tetradecanoyl-[acp] + Malonyl-[acyl-carrier protein] => 3-Oxohexadecanoyl-[acp]. Tetradecanoyl-[acp] + Malonyl-[acyl-carrier protein] <=> 3-Oxohexadecanoyl-[acp] + CO2 + Acyl-carrier protein (R04968, EC 2.3.1.179). Catalysed by 3-oxoacyl-[acyl-carrier-protein] synthase II: fabF.
26) 3-Oxohexadecanoyl-[acp] <=> (3R)-3-Hydroxypalmitoyl-[acyl-carrier protein]. (3R)-3-Hydroxypalmitoyl-[acyl-carrier protein] + NADP+ <=> 3-Oxohexadecanoyl-[acp] + NADPH + H+ (R04543, EC 1.1.1.100). Catalysed by 3-oxoacyl-[acyl-carrier protein] reductase: RJD24_09695, RJD24_13060, fabG.
27) (3R)-3-Hydroxypalmitoyl-[acyl-carrier protein] <=> trans-Hexadec-2-enoyl-[acp]. (3R)-3-Hydroxypalmitoyl-[acyl-carrier protein] <=> trans-Hexadec-2-enoyl-[acp] + H2O (R04544, EC 4.2.1.59). Catalysed by 3-hydroxyacyl-[acyl-carrier-protein] dehydratase: fabZ.
28) trans-Hexadec-2-enoyl-[acp] <=> Hexadecanoyl-[acp]. Hexadecanoyl-[acp] + NAD+ <=> trans-Hexadec-2-enoyl-[acp] + NADH + H+ (R04969, EC 1.3.1.9). Catalysed by enoyl-[acyl-carrier protein] reductase I: fabI. Alternatively: Hexadecanoyl-[acp] + NADP+ <=> trans-Hexadec-2-enoyl-[acp] + NADPH + H+ (R04970, EC 1.3.1.10, 1.3.1.104). Catalysed by enoyl-[acyl-carrier protein] reductase I: fabI; enoyl-[acyl-carrier protein] reductase III: fabL.

## Further reactions
  Acetyl-CoA <=> Malonyl-CoA. ATP + Acetyl-CoA + HCO3- <=> ADP + Orthophosphate + Malonyl-CoA (R00742, EC 6.4.1.2). Catalysed by acetyl-CoA carboxylase carboxyl transferase subunit beta: accD (RJD24_16515).
  Malonyl-CoA => Malonyl-[acyl-carrier protein]. Malonyl-CoA + Acyl-carrier protein <=> CoA + Malonyl-[acyl-carrier protein] (R01626, EC 2.3.1.39). Catalysed by [acyl-carrier-protein] S-malonyltransferase: fabD (RJD24_13620).
  Acyl-[acyl-carrier protein] + Malonyl-[acyl-carrier protein] => 3-Oxoacyl-[acyl-carrier protein]. Acyl-[acyl-carrier protein] + Malonyl-[acyl-carrier protein] <=> 3-Oxoacyl-[acyl-carrier protein] + CO2 + Acyl-carrier protein (R02768, EC 2.3.1.179). Catalysed by 3-oxoacyl-[acyl-carrier-protein] synthase II: fabF.
  3-Oxoacyl-[acyl-carrier protein] <=> (3R)-3-Hydroxyacyl-[acyl-carrier protein]. (3R)-3-Hydroxyacyl-[acyl-carrier protein] + NADP+ <=> 3-Oxoacyl-[acyl-carrier protein] + NADPH + H+ (R02767, EC 1.1.1.100). Catalysed by 3-oxoacyl-[acyl-carrier protein] reductase: RJD24_09695, RJD24_13060, fabG.
  (3R)-3-Hydroxyacyl-[acyl-carrier protein] <=> trans-2,3-Dehydroacyl-[acyl-carrier protein]. (3R)-3-Hydroxyacyl-[acyl-carrier protein] <=> trans-2,3-Dehydroacyl-[acyl-carrier protein] + H2O (R10208, EC 4.2.1.59). Catalysed by 3-hydroxyacyl-[acyl-carrier-protein] dehydratase: fabZ.
  trans-2,3-Dehydroacyl-[acyl-carrier protein] <=> Acyl-[acyl-carrier protein]. Acyl-[acyl-carrier protein] + NAD+ <=> trans-2,3-Dehydroacyl-[acyl-carrier protein] + NADH + H+ (R01403, EC 1.3.1.9). Catalysed by enoyl-[acyl-carrier protein] reductase I: fabI.
  trans-2,3-Dehydroacyl-[acyl-carrier protein] <=> Acyl-[acyl-carrier protein]. Acyl-[acyl-carrier protein] + NADP+ <=> trans-2,3-Dehydroacyl-[acyl-carrier protein] + NADPH + H+ (R01404, EC 1.3.1.10, 1.3.1.104). Catalysed by enoyl-[acyl-carrier protein] reductase I: fabI; enoyl-[acyl-carrier protein] reductase III: fabL.
  Hexadecanoyl-[acp] + Malonyl-[acyl-carrier protein] => 3-Oxostearoyl-[acp]. Hexadecanoyl-[acp] + Malonyl-[acyl-carrier protein] <=> 3-Oxostearoyl-[acp] + Acyl-carrier protein + CO2 (R07762, EC 2.3.1.179). Catalysed by 3-oxoacyl-[acyl-carrier-protein] synthase II: fabF.
  3-Oxostearoyl-[acp] <=> (3R)-3-Hydroxyoctadecanoyl-[acyl-carrier protein]. 3-Oxostearoyl-[acp] + NADPH + H+ <=> (3R)-3-Hydroxyoctadecanoyl-[acyl-carrier protein] + NADP+ (R07763, EC 1.1.1.100). Catalysed by 3-oxoacyl-[acyl-carrier protein] reductase: RJD24_09695, RJD24_13060, fabG.
  (3R)-3-Hydroxyoctadecanoyl-[acyl-carrier protein] <=> (2E)-Octadecenoyl-[acp]. (3R)-3-Hydroxyoctadecanoyl-[acyl-carrier protein] <=> (2E)-Octadecenoyl-[acp] + H2O (R07764, EC 2.3.1.-, 4.2.1.-). Catalysed by 3-hydroxyacyl-[acyl-carrier-protein] dehydratase: fabZ.
  (2E)-Octadecenoyl-[acp] <=> Octadecanoyl-[acyl-carrier protein]. (2E)-Octadecenoyl-[acp] + NADH + H+ <=> Octadecanoyl-[acyl-carrier protein] + NAD+ (R07765, EC 1.3.1.9). Catalysed by enoyl-[acyl-carrier protein] reductase I: fabI.

## Modules complete in this genome
  Fatty acid biosynthesis, elongation (M00083)
